Organism: Thalassoglobus polymorphus. Proteins placed by automatic annotation (unreviewed entries).

Sub-pathway: XMP from IMP
Step 1 of 1: IMP dehydrogenase (EC 1.1.1.205). Genes: guaB (Mal48_34690, A0A517QRH7)
  IMP + NAD(+) + H2O = XMP + NADH + H(+) [RHEA:11708]

Pathway: XMP biosynthesis via de novo pathway (purine metabolism) in Thalassoglobus polymorphus.
